L-methionine biosynthesis via salvage pathway in Saccharomonospora glauca K62

Class: Amino-acid biosynthesis. Proteins placed by automatic annotation (unreviewed entries).

Sub-pathway: L-methionine from S-methyl-5-thio-alpha-D-ribose 1-phosphate
Step 1 of 6: S-methyl-5-thioribose-1-phosphate isomerase (EC 5.3.1.23). Genes: mtnA (SacglDRAFT_00940, I1CYV3)
  5-(methylsulfanyl)-alpha-D-ribose 1-phosphate = 5-(methylsulfanyl)-D-ribulose 1-phosphate [RHEA:19989]
